# Selenocompound metabolism - Corynebacterium ammoniagenes
KEGG pathway camg00450
Organism: Corynebacterium ammoniagenes (Prokaryotes > Bacteria > Actinomycetota > Corynebacterium)
Projected from a reference pathway through KEGG orthologs, so not all of it need apply to this organism.
Class: Metabolism > Metabolism of other amino acids

Reactions
  L-Selenocysteine => L-Alanine + Hydrogen selenide. L-Selenocysteine + Reduced acceptor <=> Hydrogen selenide + L-Alanine + Acceptor (R03599, EC 4.4.1.16). Catalysed by cysteine desulfurase / selenocysteine lyase: CAMM_06960.
  Hydrogen selenide => Selenophosphoric acid. ATP + Hydrogen selenide + H2O <=> AMP + Selenophosphoric acid + Orthophosphate (R03595, EC 2.7.9.3). Catalysed by selenide, water dikinase: CAMM_08620.
  L-Seryl-tRNA(Sec) + Selenophosphoric acid => L-Selenocysteinyl-tRNA(Sec). L-Seryl-tRNA(Sec) + Selenophosphoric acid <=> L-Selenocysteinyl-tRNA(Sec) + Orthophosphate (R08219, EC 2.9.1.1). Catalysed by L-seryl-tRNA(Ser) seleniumtransferase: CAMM_08610.
  Selenate => Adenylyl selenate. ATP + Selenate <=> Diphosphate + Adenylyl selenate (R04929, EC 2.7.7.4). Catalysed by sulfate adenylyltransferase subunit 1: CAMM_11630; sulfate adenylyltransferase subunit 2: CAMM_11635.
  L-Selenocysteine => L-Selenocystathionine. O-Phosphorylhomoserine + L-Selenocysteine <=> L-Selenocystathionine + Orthophosphate (R04944, EC 2.5.1.48). Catalysed by cystathionine gamma-synthase: CAMM_10275.
  L-Selenocystathionine => Selenohomocysteine. L-Selenocystathionine + H2O <=> Selenohomocysteine + Ammonia + Pyruvate (R04941, EC 4.4.1.13). Catalysed by cysteine-S-conjugate beta-lyase: CAMM_04100.
  Selenohomocysteine => L-Selenomethionine. Selenohomocysteine + 5-Methyltetrahydropteroyltri-L-glutamate <=> L-Selenomethionine + Tetrahydropteroyltri-L-glutamate (R09365, EC 2.1.1.14). Catalysed by 5-methyltetrahydropteroyltriglutamate--homocysteine methyltransferase: CAMM_00695, CAMM_05185.
  L-Selenomethionine => Selenomethionyl-tRNA(Met). ATP + L-Selenomethionine + tRNA(Met) <=> AMP + Diphosphate + Selenomethionyl-tRNA(Met) (R04773, EC 6.1.1.10). Catalysed by methionyl-tRNA synthetase: CAMM_09295.
  L-Selenocysteine => L-Selenocystathionine. O-Succinyl-L-homoserine + L-Selenocysteine <=> L-Selenocystathionine + Succinate (R04946, EC 2.5.1.48). Catalysed by cystathionine gamma-synthase: CAMM_10275.
  Selenite => Hydrogen selenide. Hydrogen selenide + 3 NADP+ + 3 H2O <=> Selenite + 3 NADPH + 5 H+ (R03596, EC 1.8.1.9). Catalysed by thioredoxin reductase (NADPH): CAMM_12790.
  Methylselenic acid => Methaneselenol. 2 NADPH + 2 H+ + Methylselenic acid <=> 2 NADP+ + 2 H2O + Methaneselenol (R09372, EC 1.8.1.9). Catalysed by thioredoxin reductase (NADPH): CAMM_12790.
